Tetrahydrofolate biosynthesis in Porphyromonas somerae

Class: Cofactor biosynthesis. Proteins placed by automatic annotation (unreviewed entries).

Sub-pathway: 2-amino-4-hydroxy-6-hydroxymethyl-7,8-dihydropteridine diphosphate from 7,8-dihydroneopterin triphosphate
Step 3 of 4: dihydroneopterin aldolase (EC 4.1.2.25). Genes: HMPREF3185_00652 (A0A134BAQ8)
  7,8-dihydroneopterin = 6-hydroxymethyl-7,8-dihydropterin + glycolaldehyde [RHEA:10540]

Sub-pathway: 5,6,7,8-tetrahydrofolate from 7,8-dihydrofolate
Step 1 of 1: dihydrofolate reductase (EC 1.5.1.3). Genes: HMPREF3185_01812 (A0A134B227)
  (6S)-5,6,7,8-tetrahydrofolate + NADP(+) = 7,8-dihydrofolate + NADPH + H(+) [RHEA:15009]

Not placed at a step:
Other members. Genes: HMPREF3185_00821 (A0A134BA14), HMPREF3185_00565 (A0A134BBF2)
